A KEGG organism pathway
Organism: Jatrophihabitans telluris (Prokaryotes > Bacteria > Actinomycetota > Jatrophihabitans)
Derived from the reference map by orthology, which does not show that the pathway is active here.
Only part of this genome's gene assignments is listed here.

Reactions:
- L-Glutamate => L-Glutamyl 5-phosphate. ATP + L-Glutamate <=> ADP + L-Glutamyl 5-phosphate (R00239, EC 2.7.2.11). Catalysed by glutamate 5-kinase: proB (M6D93_06690).

The pathway described above: Carbapenem biosynthesis - Jatrophihabitans telluris
KEGG pathway jtl00332
Class: Metabolism > Biosynthesis of other secondary metabolites

Carbapenems are broad-spectrum beta-lactam antibiotics, which are often considered as the antibiotics of last resort. A naturally occurring carbapenem, thienamycin, was first discovered in Streptomyces cattleya. This diagram shows how a simple carbapenem, carbapenem-3-carboxylate, is synthesized from malonyl-CoA and pyrroline-5-carboxylate. For structurally complex carbapenems, such as thienamycin, olivanic acid, epi-thienamycin and carbapenems of the OA-6129 group, uncertainty remains about the mechanism and timing for the inversion of the C-5 carbapenam bridgehead, the desaturation of the C-2/C-3 bond and the attachment of the C-2 and C-6 side chains.
